Organism: Pedobacter lusitanus. Proteins placed by automatic annotation (unreviewed entries).

Sub-pathway: UDP from UMP (UMPK route)
Step 1 of 1: UMP kinase (EC 2.7.4.22). Genes: pyrH (TH53_14795, A0A0D0F4G1)
  UMP + ATP = UDP + ADP [RHEA:24400]

Sub-pathway: CTP from UDP
Step 2 of 2: CTP synthase (glutamine hydrolyzing) (EC 6.3.4.2). Genes: pyrG (TH53_22050, A0A0D0F0N9)
  UTP + L-glutamine + ATP + H2O = CTP + L-glutamate + ADP + phosphate + 2 H(+) [RHEA:26426]
  L-glutamine + H2O = L-glutamate + NH4(+) [RHEA:15889]
  UTP + NH4(+) + ATP = CTP + ADP + phosphate + 2 H(+) [RHEA:16597]

Pathway: CTP biosynthesis via de novo pathway (pyrimidine metabolism) in Pedobacter lusitanus.
